Organism: Haloarcula hispanica N601. Proteins placed by automatic annotation (unreviewed entries).

Member: 5-amino-6-(D-ribitylamino)uracil--L-tyrosine 4-hydroxyphenyl transferase (EC 2.5.1.147). Genes: cofH (HISP_02690, V5TI15)
  5-amino-6-(D-ribitylamino)uracil + L-tyrosine + S-adenosyl-L-methionine = 5-amino-5-(4-hydroxybenzyl)-6-(D-ribitylimino)-5,6-dihydrouracil + 2-iminoacetate + 5'-deoxyadenosine + L-methionine + H(+) [RHEA:55200]
Member: 7,8-didemethyl-8-hydroxy-5-deazariboflavin synthase (EC 4.3.1.32). Genes: cofG (HISP_02695, V5TJ05)
  5-amino-5-(4-hydroxybenzyl)-6-(D-ribitylimino)-5,6-dihydrouracil + S-adenosyl-L-methionine = 7,8-didemethyl-8-hydroxy-5-deazariboflavin + 5'-deoxyadenosine + L-methionine + NH4(+) + H(+) [RHEA:55204]

Pathway: coenzyme F0 biosynthesis (cofactor biosynthesis) in Haloarcula hispanica N601.
